Pathway: Pentose phosphate pathway - Acidithiobacillus ferrooxidans ATCC 53993
KEGG pathway afe00030
Organism: Acidithiobacillus ferrooxidans ATCC 53993 (Prokaryotes > Bacteria > other Pseudomonadota > Acidithiobacillus)
Derived from the reference map by orthology, which does not show that the pathway is active here.
Class: Metabolism > Carbohydrate metabolism

[Pentose phosphate pathway (Pentose phosphate cycle) (module M00004, complete in this genome)]
Step 1: beta-D-Glucose 6-phosphate => D-Glucono-1,5-lactone 6-phosphate. beta-D-Glucose 6-phosphate + NADP+ <=> D-Glucono-1,5-lactone 6-phosphate + NADPH + H+ (R02736, EC 1.1.1.363, 1.1.1.49). Catalysed by glucose-6-phosphate 1-dehydrogenase: Lferr_1690. Alternatively: beta-D-Glucose 6-phosphate + NAD+ <=> D-Glucono-1,5-lactone 6-phosphate + NADH + H+ (R10907, EC 1.1.1.363). Catalysed by glucose-6-phosphate 1-dehydrogenase: Lferr_1690.
Step 2: D-Glucono-1,5-lactone 6-phosphate => 6-Phospho-D-gluconate. D-Glucono-1,5-lactone 6-phosphate + H2O <=> 6-Phospho-D-gluconate (R02035, EC 3.1.1.31). Catalysed by 6-phosphogluconolactonase: Lferr_2455.
Step 3: 6-Phospho-D-gluconate => D-Ribulose 5-phosphate. 6-Phospho-D-gluconate + NADP+ <=> D-Ribulose 5-phosphate + CO2 + NADPH + H+ (R01528, EC 1.1.1.44). Catalysed by 6-phosphogluconate dehydrogenase: Lferr_1689. Alternatively: 6-Phospho-D-gluconate + NAD+ <=> D-Ribulose 5-phosphate + CO2 + NADH + H+ (R10221, EC 1.1.1.343). Catalysed by 6-phosphogluconate dehydrogenase: Lferr_1689.
Step 4: D-Ribulose 5-phosphate <=> D-Xylulose 5-phosphate (R01529, EC 5.1.3.1). Catalysed by ribulose-phosphate 3-epimerase: Lferr_2848.
Step 5: From the product of step 3: D-Ribulose 5-phosphate <=> D-Ribose 5-phosphate. D-Ribose 5-phosphate <=> D-Ribulose 5-phosphate (R01056, EC 5.3.1.6). Catalysed by ribose 5-phosphate isomerase A: Lferr_0779.
Step 6: D-Ribose 5-phosphate + D-Xylulose 5-phosphate <=> Sedoheptulose 7-phosphate + D-Glyceraldehyde 3-phosphate. Sedoheptulose 7-phosphate + D-Glyceraldehyde 3-phosphate <=> D-Ribose 5-phosphate + D-Xylulose 5-phosphate (R01641, EC 2.2.1.1). Catalysed by transketolase: Lferr_1522, Lferr_2853.
Step 7: Sedoheptulose 7-phosphate + D-Glyceraldehyde 3-phosphate <=> D-Erythrose 4-phosphate + D-Fructose 6-phosphate (R08575, EC 2.2.1.2). Catalysed by transaldolase: Lferr_0581.
Step 8: D-Erythrose 4-phosphate + D-Xylulose 5-phosphate <=> D-Fructose 6-phosphate + D-Glyceraldehyde 3-phosphate. D-Fructose 6-phosphate + D-Glyceraldehyde 3-phosphate <=> D-Erythrose 4-phosphate + D-Xylulose 5-phosphate (R01067, EC 2.2.1.1). Catalysed by transketolase: Lferr_1522, Lferr_2853.
Step 9: D-Fructose 6-phosphate <=> alpha-D-Glucose 6-phosphate. alpha-D-Glucose 6-phosphate <=> D-Fructose 6-phosphate (R13199, EC 5.3.1.9). Catalysed by glucose-6-phosphate isomerase: Lferr_2539.
Step 10: alpha-D-Glucose 6-phosphate <=> beta-D-Glucose 6-phosphate (R02739, EC 5.3.1.9). Catalysed by glucose-6-phosphate isomerase: Lferr_2539.

[Formaldehyde assimilation, ribulose monophosphate pathway (module M00345, partly present)]
Step 1: D-Ribulose 5-phosphate + Formaldehyde <=> D-arabino-Hex-3-ulose 6-phosphate. Reaction R05338. No gene is listed for this step.
Step 2: D-arabino-Hex-3-ulose 6-phosphate <=> D-Fructose 6-phosphate. Reaction R05339. No gene is listed for this step.
Step 3: D-Fructose 6-phosphate => D-Fructose 1,6-bisphosphate. ATP + D-Fructose 6-phosphate <=> ADP + D-Fructose 1,6-bisphosphate (R00756, EC 2.7.1.11). Catalysed by 6-phosphofructokinase 2: Lferr_1482.
Step 4: D-Fructose 1,6-bisphosphate <=> D-Glyceraldehyde 3-phosphate. D-Fructose 1,6-bisphosphate <=> Glycerone phosphate + D-Glyceraldehyde 3-phosphate (R01068, EC 4.1.2.13). Catalysed by fructose-bisphosphate aldolase, class II: Lferr_1374, Lferr_2849; fructose-bisphosphate aldolase / 6-deoxy-5-ketofructose 1-phosphate synthase: Lferr_1479.

[Further reactions]
  D-Ribose 5-phosphate <=> 5-Phospho-alpha-D-ribose 1-diphosphate. ATP + D-Ribose 5-phosphate <=> AMP + 5-Phospho-alpha-D-ribose 1-diphosphate (R01049, EC 2.7.6.1). Catalysed by ribose-phosphate pyrophosphokinase: Lferr_2385.
  D-Xylulose 5-phosphate => D-Glyceraldehyde 3-phosphate. D-Xylulose 5-phosphate + Orthophosphate <=> Acetyl phosphate + D-Glyceraldehyde 3-phosphate + H2O (R01621, EC 4.1.2.9). Catalysed by xylulose-5-phosphate/fructose-6-phosphate phosphoketolase: Lferr_1712.
  D-Fructose 1,6-bisphosphate => D-Fructose 6-phosphate. D-Fructose 1,6-bisphosphate + H2O <=> D-Fructose 6-phosphate + Orthophosphate (R00762, EC 3.1.3.11). Catalysed by fructose-1,6-bisphosphatase II: Lferr_2854; fructose-1,6-bisphosphatase I: Lferr_0368.
  alpha-D-Glucose 6-phosphate <=> beta-D-Fructose 6-phosphate (R02740, EC 5.3.1.9). Catalysed by glucose-6-phosphate isomerase: Lferr_2539.
  alpha-D-Ribose 1-phosphate <=> D-Ribose 5-phosphate (R01057, EC 5.4.2.2). Catalysed by phosphoglucomutase: Lferr_1963.
  beta-D-Glucose <=> D-Glucono-1,5-lactone. beta-D-Glucose + NAD+ <=> D-Glucono-1,5-lactone + NADH + H+ (R01520, EC 1.1.1.47). Catalysed by glucose 1-dehydrogenase: Lferr_1535, Lferr_1879.
  beta-D-Glucose <=> D-Glucono-1,5-lactone. beta-D-Glucose + NADP+ <=> D-Glucono-1,5-lactone + NADPH + H+ (R01521, EC 1.1.1.47). Catalysed by glucose 1-dehydrogenase: Lferr_1535, Lferr_1879.
  D-Ribose 1,5-bisphosphate => 5-Phospho-alpha-D-ribose 1-diphosphate. D-Ribose 1,5-bisphosphate + ATP <=> 5-Phospho-alpha-D-ribose 1-diphosphate + ADP (R06836, EC 2.7.4.23). Catalysed by ribose 1,5-bisphosphokinase: Lferr_1933.

[Modules complete in this genome]
  Pentose phosphate pathway (Pentose phosphate cycle) (M00004)
  PRPP biosynthesis, ribose-5P => PRPP (M00005)
  Pentose phosphate pathway, oxidative phase, glucose-6P => ribulose-5P (M00006)
  Pentose phosphate pathway, non-oxidative phase, fructose-6P => ribose-5P (M00007)
